Organism: Litchfieldia salsa. Proteins placed by automatic annotation (unreviewed entries).

Other members. Genes: SAMN05216565_104173 (A0A1H0U6G3)

Pathway: butanoate metabolism (lipid metabolism) in Litchfieldia salsa.
